Pantothenate and CoA biosynthesis - Candidatus Nitrosoglobus terrae
KEGG pathway ntt00770
Organism: Candidatus Nitrosoglobus terrae (Prokaryotes > Bacteria > other Gammaproteobacteria > Nitrosoglobus)
Derived from the reference map by orthology, which does not show that the pathway is active here.
Class: Metabolism > Metabolism of cofactors and vitamins

Coenzyme A biosynthesis, pantothenate => CoA (module M00120, complete in this genome)
(1) Pantothenate => D-4'-Phosphopantothenate. ATP + Pantothenate <=> ADP + D-4'-Phosphopantothenate (R03018, EC 2.7.1.33). Catalysed by type III pantothenate kinase: TAO_0882.
(2) D-4'-Phosphopantothenate => (R)-4'-Phosphopantothenoyl-L-cysteine. CTP + D-4'-Phosphopantothenate + L-Cysteine <=> CMP + Diphosphate + (R)-4'-Phosphopantothenoyl-L-cysteine (R04231, EC 6.3.2.5). Catalysed by phosphopantothenoylcysteine decarboxylase / phosphopantothenate---cysteine ligase: TAO_0064.
(3) (R)-4'-Phosphopantothenoyl-L-cysteine => Pantetheine 4'-phosphate. (R)-4'-Phosphopantothenoyl-L-cysteine <=> Pantetheine 4'-phosphate + CO2 (R03269, EC 4.1.1.36). Catalysed by phosphopantothenoylcysteine decarboxylase / phosphopantothenate---cysteine ligase: TAO_0064.
(4) Pantetheine 4'-phosphate <=> Dephospho-CoA. ATP + Pantetheine 4'-phosphate <=> Diphosphate + Dephospho-CoA (R03035, EC 2.7.7.3). Catalysed by pantetheine-phosphate adenylyltransferase: TAO_1568.
(5) Dephospho-CoA => CoA. ATP + Dephospho-CoA <=> ADP + CoA (R00130, EC 2.7.1.24). Catalysed by dephospho-CoA kinase: TAO_1727.

Pantothenate biosynthesis, valine/L-aspartate => pantothenate (module M00119, partly present)
(1) L-Valine <=> 3-Methyl-2-oxobutanoic acid. L-Valine + 2-Oxoglutarate <=> 3-Methyl-2-oxobutanoic acid + L-Glutamate (R01214, EC 2.6.1.42). Catalysed by branched-chain amino acid aminotransferase: TAO_0092.
(2) 3-Methyl-2-oxobutanoic acid => 2-Dehydropantoate. 5,10-Methylenetetrahydrofolate + 3-Methyl-2-oxobutanoic acid + H2O <=> Tetrahydrofolate + 2-Dehydropantoate (R01226, EC 2.1.2.11). Catalysed by 3-methyl-2-oxobutanoate hydroxymethyltransferase: TAO_0469.
(3) 2-Dehydropantoate <=> (R)-Pantoate. Reaction R02472. No gene is listed for this step.
(4) New starting compound: L-Aspartate => beta-Alanine. L-Aspartate <=> beta-Alanine + CO2 (R00489, EC 4.1.1.11). Catalysed by aspartate 1-decarboxylase: TAO_0471.
(5) (R)-Pantoate + beta-Alanine => Pantothenate. ATP + (R)-Pantoate + beta-Alanine <=> AMP + Diphosphate + Pantothenate (R02473, EC 6.3.2.1). Catalysed by pantoate--beta-alanine ligase: TAO_0470.

Further reactions
* Pantetheine 4'-phosphate <=> Dephospho-CoA. Dephospho-CoA + H2O <=> Pantetheine 4'-phosphate + AMP (R03036, EC 3.6.1.9). Catalysed by nucleoside triphosphate diphosphatase: TAO_0925.
* CoA + Apo-[acyl-carrier protein] => Acyl-carrier protein + Adenosine 3',5'-bisphosphate. CoA + Apo-[acyl-carrier protein] <=> Adenosine 3',5'-bisphosphate + Acyl-carrier protein (R01625, EC 2.7.8.7). Catalysed by holo-[acyl-carrier protein] synthase: TAO_0703.
* Pyruvate => (S)-2-Acetolactate. (S)-2-Acetolactate + CO2 <=> 2 Pyruvate (R00226, EC 2.2.1.6). Catalysed by acetolactate synthase I/II/III large subunit: TAO_0939, TAO_1530; acetolactate synthase I/III small subunit: TAO_1529.
* (S)-2-Acetolactate => (R)-2,3-Dihydroxy-3-methylbutanoate. (R)-2,3-Dihydroxy-3-methylbutanoate + NADP+ <=> (S)-2-Acetolactate + NADPH + H+ (R04439, EC 1.1.1.86). Catalysed by ketol-acid reductoisomerase: TAO_1528.
* (R)-2,3-Dihydroxy-3-methylbutanoate => 3-Methyl-2-oxobutanoic acid. (R)-2,3-Dihydroxy-3-methylbutanoate <=> 3-Methyl-2-oxobutanoic acid + H2O (R04441, EC 4.2.1.9). Catalysed by dihydroxy-acid dehydratase: TAO_1573.
* Pantetheine => Pantetheine 4'-phosphate. ATP + Pantetheine <=> ADP + Pantetheine 4'-phosphate (R02971, EC 2.7.1.33). Catalysed by type III pantothenate kinase: TAO_0882.
* N-((R)-Pantothenoyl)-L-cysteine => (R)-4'-Phosphopantothenoyl-L-cysteine. ATP + N-((R)-Pantothenoyl)-L-cysteine <=> ADP + (R)-4'-Phosphopantothenoyl-L-cysteine (R04391, EC 2.7.1.33). Catalysed by type III pantothenate kinase: TAO_0882.

Modules complete in this genome
* Valine/isoleucine biosynthesis, pyruvate => valine / 2-oxobutanoate => isoleucine (M00019)
* Coenzyme A biosynthesis, pantothenate => CoA (M00120)
